D-alanine biosynthesis in Seonamhaeicola marinus

Class: Amino-acid biosynthesis. Proteins placed by automatic annotation (unreviewed entries).

Sub-pathway: D-alanine from L-alanine
Step 1 of 1: alanine racemase (EC 5.1.1.1). Genes: alr (FUA24_13080, A0A5D0HTL7)
  L-alanine = D-alanine [RHEA:20249]
